D-tagatose 6-phosphate degradation in Enterococcus faecalis V583

Class: Carbohydrate metabolism. Proteins placed by automatic annotation (unreviewed entries).

Sub-pathway: D-glyceraldehyde 3-phosphate and glycerone phosphate from D-tagatose 6-phosphate
Step 1 of 2: tagatose-6-phosphate kinase (EC 2.7.1.144). Genes: fruK-2 (EF_0718, Q837W0), fruK-1 (EF_0693, Q837Y2)
  D-tagatofuranose 6-phosphate + ATP = D-tagatofuranose 1,6-bisphosphate + ADP + H(+) [RHEA:12420]
